Organism: Homo sapiens
Evidence: text mining, prediction, high-throughput screens or automatic expansion of pathway diagrams; not curated as such by hand

Text-mined or predicted regulation:
1. Transcription factors without a cited paper, each regulates transcription of [this gene product]: CEBPA, CTCF, ETS1, FOS, STAT1, ZNF263 [PAZAR, DoRothEA confidence D]

Intercellular roles and location: ecm, secreted, secreted enzyme, secreted peptidase

Target: PRSS54
Identifier: Q6PEW0
Protein name: Inactive serine protease 54